Campylobacter jejuni CJ017CCUA

Carbohydrate-active enzymes of this genome, by CAZy family (locus or protein name [GenBank protein]).
Taxonomy ID: 197
Lineage: cellular organisms; Bacteria; Pseudomonadati; Campylobacterota; Epsilonproteobacteria; Campylobacterales; Campylobacteraceae; Campylobacter
Glycoside Hydrolases (GH) in 3 proteins; GlycosylTransferases (GT) in 24 proteins; Carbohydrate Esterases (CE) in 1 proteins; Carbohydrate-Binding Modules (CBM) in 1 proteins

GH23
  AEI26_03840 [AXL34638.1]
GH23+CBM50
  AEI26_03010 [AXL33577.1]
GH73
  AEI26_07580 [AXL34406.1]
GT2
  AEI26_05770 [AXL34079.1]
  AEI26_07045 [AXL34310.1]
  AEI26_05765 [AXL34078.1]
  AEI26_07050 [AXL34311.1]
  AEI26_05695 [AXL34066.1]
  AEI26_05730 [AXL34073.1]
  AEI26_05805 [AXL34084.1]
GT4
  AEI26_05700 [AXL34067.1]
  AEI26_05680 [AXL34063.1]
  AEI26_05690 [AXL34065.1]
GT9
  AEI26_05810 [AXL34085.1]
  AEI26_05720 [AXL34071.1]
GT19
  AEI26_01190 [AXL33233.1]
GT25
  AEI26_05790 [AXL34081.1]
GT28
  AEI26_05250 [AXL33983.1]
GT30
  AEI26_03280 [AXL33625.1]
GT51
  AEI26_02340 [AXL33450.1]
GT66
  AEI26_05685 [AXL34064.1]
GT107+GT107
  AEI26_07030 [AXL34309.1]
GT119
  AEI26_06450 [AXL34205.1]
  AEI26_05245 [AXL33982.1]
GTnc
  AEI26_07055 [AXL34312.1]
  AEI26_05795 [AXL34082.1]
  AEI26_06600 [AXL34228.1]
CE11
  AEI26_01015 [AXL33204.1]